Chondroitin sulfate biosynthesis in Spermophilus dauricus

Class: Glycan metabolism. Proteins placed by automatic annotation (unreviewed entries).

Member: protein xylosyltransferase (EC 2.4.2.26). Genes: ENSSDAG00000001331.1 (A0A8C9NZW8), ENSSDAG00000019654.1 (A0A8C9QA80)
  L-seryl-[protein] + UDP-alpha-D-xylose = 3-O-(beta-D-xylosyl)-L-seryl-[protein] + UDP + H(+) [RHEA:50192]
